MapMan bin: Phytohormone action > abscisic acid > conjugation and degradation > abscisic acid hydroxylase
Species: Oryza sativa ssp. indica
Database: MapMan bin assignment (PLAZA 5.0)
Identifier: 11.1.3.2
Parent bin: Phytohormone action > abscisic acid > conjugation and degradation

Genes assigned to this bin (3):
- OsR498G0917610600.01
- OsR498G0816292400.01
- OsR498G0204611500.01
